A KEGG organism pathway
Organism: Vibrio cholerae O1 O395 (Prokaryotes > Bacteria > other Gammaproteobacteria > Vibrio)
Genes are placed on KEGG's reference pathway by orthology. The organism may not use every step.

Reaction sequence 1
Step 1: Ascorbate => L-Ascorbate 6-phosphate. Protein N(pi)-phospho-L-histidine + Ascorbate <=> Protein histidine + L-Ascorbate 6-phosphate (R07671, EC 2.7.1.194). Catalysed by ascorbate PTS system EIIA or EIIAB component: VC0395_0984; ascorbate PTS system EIIB component: sgaT (VC0395_0983).
Step 2: L-Ascorbate 6-phosphate => 3-Dehydro-L-gulonate 6-phosphate. L-Ascorbate 6-phosphate + H2O <=> 3-Dehydro-L-gulonate 6-phosphate (R07677, EC 3.1.1.-). Catalysed by L-ascorbate 6-phosphate lactonase: VC0395_0981.
Step 3: 3-Dehydro-L-gulonate 6-phosphate => L-Xylulose 5-phosphate. 3-Dehydro-L-gulonate 6-phosphate + H+ <=> L-Xylulose 5-phosphate + CO2 (R07125, EC 4.1.1.85). Catalysed by 3-dehydro-L-gulonate-6-phosphate decarboxylase: VC0395_0987.
Step 4: L-Xylulose 5-phosphate => L-Ribulose 5-phosphate. L-Ribulose 5-phosphate <=> L-Xylulose 5-phosphate (R03244, EC 5.1.3.22). Catalysed by L-ribulose-5-phosphate 3-epimerase: VC0395_0988.
Step 5: L-Ribulose 5-phosphate <=> D-Xylulose 5-phosphate (R05850, EC 5.1.3.4). Catalysed by L-ribulose-5-phosphate 4-epimerase: VC0395_0985.

Further reactions
UDP-glucose => UDP-glucuronate. UDP-glucose + H2O + 2 NAD+ <=> UDP-glucuronate + 2 NADH + 2 H+ (R00286, EC 1.1.1.22). Catalysed by UDPglucose 6-dehydrogenase: ugd (VC0395_0720).

This pathway is Ascorbate and aldarate metabolism - Vibrio cholerae O1 O395.
KEGG pathway vco00053
Class: Metabolism > Carbohydrate metabolism

Modules complete in this genome
Ascorbate degradation, ascorbate => D-xylulose-5P (M00550)
